Peptidoglycan recycling in Chitinivorax tropicus

Class: Cell wall biogenesis. Proteins placed by automatic annotation (unreviewed entries).

Member: anhydro-N-acetylmuramic acid kinase (EC 2.7.1.170). Genes: anmK (HNQ59_001847, A0A840MIT0)
  1,6-anhydro-N-acetyl-beta-muramate + ATP + H2O = N-acetyl-D-muramate 6-phosphate + ADP + H(+) [RHEA:24952]
Member: UDP-N-acetylmuramate L-alanyl-gamma-D-glutamyl-meso-2,6-diaminoheptanedioate ligase (EC 6.3.2.45). Genes: mpl (HNQ59_000414, A0A840MKC0)
  UDP-N-acetyl-alpha-D-muramate + L-alanyl-gamma-D-glutamyl-meso-2,6-diaminopimelate + ATP = UDP-N-acetyl-alpha-D-muramoyl-L-alanyl-gamma-D-glutamyl-meso-2,6-diaminopimelate + ADP + phosphate + H(+) [RHEA:29563]
Other members. Genes: nagZ (HNQ59_003469, A0A840MRV6)
